Triacylglycerol degradation in Elysia chlorotica

Class: Glycerolipid metabolism. Proteins placed by automatic annotation (unreviewed entries).

Member: triacylglycerol lipase (EC 3.1.1.3); hormone-sensitive lipase (EC 3.1.1.79). Genes: EGW08_006196 (A0A3S0ZT07)
  a triacylglycerol + H2O = a diacylglycerol + a fatty acid + H(+) [RHEA:12044]
  1-(9Z-octadecenoyl)-glycerol + H2O = glycerol + (9Z)-octadecenoate + H(+) [RHEA:38487]
  1,2,3-tri-(9Z-octadecenoyl)-glycerol + H2O = di-(9Z)-octadecenoylglycerol + (9Z)-octadecenoate + H(+) [RHEA:38575]
  1,2-di-(9Z-octadecenoyl)-glycerol + (9Z)-octadecenoate + H(+) = 1,2,3-tri-(9Z-octadecenoyl)-glycerol + H2O [RHEA:38379]
  2-(9Z-octadecenoyl)-glycerol + H2O = glycerol + (9Z)-octadecenoate + H(+) [RHEA:38491]
  2-(5Z,8Z,11Z,14Z-eicosatetraenoyl)-glycerol + H2O = glycerol + (5Z,8Z,11Z,14Z)-eicosatetraenoate + H(+) [RHEA:26132]
  2,3-di-(9Z)-octadecenoyl-sn-glycerol + H2O = 2-(9Z-octadecenoyl)-glycerol + (9Z)-octadecenoate + H(+) [RHEA:38383]
  1,2-di-(9Z-octadecenoyl)-glycerol + H2O = 2-(9Z-octadecenoyl)-glycerol + (9Z)-octadecenoate + H(+) [RHEA:38659]
  1,2-di-(9Z-octadecenoyl)-sn-glycerol + H2O = (9Z-octadecenoyl)-glycerol + (9Z)-octadecenoate + H(+) [RHEA:39935]
  1,2-di-(9Z-octadecenoyl)-glycerol + H2O = (9Z-octadecenoyl)-glycerol + (9Z)-octadecenoate + H(+) [RHEA:38455]
  a diacylglycerol + H2O = a monoacylglycerol + a fatty acid + H(+) [RHEA:32731]
  all-trans-retinyl hexadecanoate + H2O = all-trans-retinol + hexadecanoate + H(+) [RHEA:13933]
  cholesteryl (9Z-octadecenoate) + H2O = cholesterol + (9Z)-octadecenoate + H(+) [RHEA:33875]
  1,3-di-(9Z-octadecenoyl)-glycerol + H2O = 1-(9Z-octadecenoyl)-glycerol + (9Z)-octadecenoate + H(+) [RHEA:39939]
  a monoacylglycerol + H2O = glycerol + a fatty acid + H(+) [RHEA:15245]
  1-O-hexadecyl-2-acetyl-sn-glycerol + H2O = 1-O-hexadecyl-sn-glycerol + acetate + H(+) [RHEA:38563]
